N-acetylneuraminate metabolism in Platysternon megacephalum

Class: Amino-sugar metabolism. Proteins placed by automatic annotation (unreviewed entries).

Member: N-acylneuraminate cytidylyltransferase (EC 2.7.7.43). Genes: DR999_PMT15950 (A0A4D9DZ53)
  an N-acylneuraminate + CTP = a CMP-N-acyl-beta-neuraminate + diphosphate [RHEA:11344]
